A KEGG organism pathway
Organism: Enterobacter cloacae ECNIH5 (Prokaryotes > Bacteria > Enterobacteria > Enterobacter)
The steps and any description are KEGG's general ones. This genome's genes are matched to them by orthology.

Reaction sequence 1
(1) 5-Phospho-alpha-D-ribose 1-diphosphate <=> 1-(5-Phospho-D-ribosyl)-ATP. 1-(5-Phospho-D-ribosyl)-ATP + Diphosphate <=> ATP + 5-Phospho-alpha-D-ribose 1-diphosphate (R01071, EC 2.4.2.17). Catalysed by ATP phosphoribosyltransferase: hisG (ECNIH5_13895).
(2) 1-(5-Phospho-D-ribosyl)-ATP => Phosphoribosyl-AMP. 1-(5-Phospho-D-ribosyl)-ATP + H2O <=> Phosphoribosyl-AMP + Diphosphate (R04035, EC 3.6.1.31). Catalysed by phosphoribosyl-AMP cyclohydrolase / phosphoribosyl-ATP pyrophosphohydrolase: ECNIH5_13930.
(3) Phosphoribosyl-AMP => 5-(5-Phospho-D-ribosylaminoformimino)-1-(5-phosphoribosyl)-imidazole-4-carboxamide. Phosphoribosyl-AMP + H2O <=> 5-(5-Phospho-D-ribosylaminoformimino)-1-(5-phosphoribosyl)-imidazole-4-carboxamide (R04037, EC 3.5.4.19). Catalysed by phosphoribosyl-AMP cyclohydrolase / phosphoribosyl-ATP pyrophosphohydrolase: ECNIH5_13930.
(4) 5-(5-Phospho-D-ribosylaminoformimino)-1-(5-phosphoribosyl)-imidazole-4-carboxamide <=> N-(5'-Phospho-D-1'-ribulosylformimino)-5-amino-1-(5''-phospho-D-ribosyl)-4-imidazolecarboxamide (R04640, EC 5.3.1.16). Catalysed by phosphoribosylformimino-5-aminoimidazole carboxamide ribotide isomerase: ECNIH5_13920.
(5) N-(5'-Phospho-D-1'-ribulosylformimino)-5-amino-1-(5''-phospho-D-ribosyl)-4-imidazolecarboxamide => D-erythro-1-(Imidazol-4-yl)glycerol 3-phosphate. N-(5'-Phospho-D-1'-ribulosylformimino)-5-amino-1-(5''-phospho-D-ribosyl)-4-imidazolecarboxamide + L-Glutamine <=> D-erythro-1-(Imidazol-4-yl)glycerol 3-phosphate + 1-(5'-Phosphoribosyl)-5-amino-4-imidazolecarboxamide + L-Glutamate (R04558, EC 4.3.2.10). Catalysed by imidazole glycerol-phosphate synthase subunit HisF: ECNIH5_13925; imidazole glycerol-phosphate synthase subunit HisH: hisH (ECNIH5_13915).
(6) D-erythro-1-(Imidazol-4-yl)glycerol 3-phosphate => 3-(Imidazol-4-yl)-2-oxopropyl phosphate. D-erythro-1-(Imidazol-4-yl)glycerol 3-phosphate <=> 3-(Imidazol-4-yl)-2-oxopropyl phosphate + H2O (R03457, EC 4.2.1.19). Catalysed by imidazoleglycerol-phosphate dehydratase / histidinol-phosphatase: ECNIH5_13910.
(7) 3-(Imidazol-4-yl)-2-oxopropyl phosphate <=> L-Histidinol phosphate. L-Histidinol phosphate + 2-Oxoglutarate <=> 3-(Imidazol-4-yl)-2-oxopropyl phosphate + L-Glutamate (R03243, EC 2.6.1.9). Catalysed by histidinol-phosphate aminotransferase: ECNIH5_13905.
(8) L-Histidinol phosphate => L-Histidinol. L-Histidinol phosphate + H2O <=> L-Histidinol + Orthophosphate (R03013, EC 3.1.3.15). Catalysed by imidazoleglycerol-phosphate dehydratase / histidinol-phosphatase: ECNIH5_13910.
(9) L-Histidinol => L-Histidinal. L-Histidinol + NAD+ <=> L-Histidinal + NADH + H+ (R03012, EC 1.1.1.23). Catalysed by histidinol dehydrogenase: hisD (ECNIH5_13900).
(10) L-Histidinal => L-Histidine. L-Histidinal + H2O + NAD+ <=> L-Histidine + NADH + H+ (R01163, EC 1.1.1.23). Catalysed by histidinol dehydrogenase: hisD.

Reaction sequence 2 (genes listed for only part of it)
(1) L-Histidine => Urocanate. L-Histidine <=> Urocanate + Ammonia (R01168, EC 4.3.1.3). Catalysed by histidine ammonia-lyase: ECNIH5_06610.
(2) Urocanate => 4-Imidazolone-5-propanoate. 4-Imidazolone-5-propanoate <=> Urocanate + H2O (R02914, EC 4.2.1.49). Catalysed by urocanate hydratase: ECNIH5_06605.
(3) 4-Imidazolone-5-propanoate => N-Formimino-L-glutamate. 4-Imidazolone-5-propanoate + H2O <=> N-Formimino-L-glutamate (R02288, EC 3.5.2.7). Catalysed by imidazolonepropionase: ECNIH5_06590.
(4) N-Formimino-L-glutamate => N-Formyl-L-glutamate. Reaction R02286. No gene is listed for this step.
(5) N-Formyl-L-glutamate => L-Glutamate. Reaction R00525. No gene is listed for this step.
  Alternative to steps 4-5: N-Formimino-L-glutamate => L-Glutamate. N-Formimino-L-glutamate + H2O <=> L-Glutamate + Formamide (R02285, EC 3.5.3.8). Catalysed by formiminoglutamase: ECNIH5_06595.

Further reactions
  L-Glutamate + L-Cysteine => gamma-L-Glutamyl-L-cysteine. ATP + L-Glutamate + L-Cysteine <=> ADP + Orthophosphate + gamma-L-Glutamyl-L-cysteine (R00894, EC 6.3.2.2). Catalysed by glutamate---cysteine ligase: ECNIH5_16610.

The pathway described above: Histidine metabolism - Enterobacter cloacae ECNIH5
KEGG pathway ecli00340
Class: Metabolism > Amino acid metabolism

Modules complete in this genome
  Histidine biosynthesis, PRPP => histidine (M00026)
  Histidine degradation, histidine => N-formiminoglutamate => glutamate (M00045)
